A KEGG organism pathway
Organism: Vreelandella titanicae (Prokaryotes > Bacteria > other Gammaproteobacteria > Vreelandella)
Projected from a reference pathway through KEGG orthologs, so not all of it need apply to this organism.

[Reaction sequence 1 (genes listed for only part of it)]
1. L-Glutamate => 4-Aminobutanoate. Reaction R00261. No gene is listed for this step.
2. 4-Aminobutanoate <=> Succinate semialdehyde. 4-Aminobutanoate + 2-Oxoglutarate <=> Succinate semialdehyde + L-Glutamate (R01648, EC 2.6.1.19). Catalysed by 4-aminobutyrate aminotransferase / (S)-3-amino-2-methylpropionate transaminase / 5-aminovalerate transaminase: gabT (HZS52_00460), gabT (HZS52_08175).
3. Succinate semialdehyde => Succinate. Succinate semialdehyde + NAD+ + H2O <=> Succinate + NADH + H+ (R00713, EC 1.2.1.16). Catalysed by succinate-semialdehyde dehydrogenase / glutarate-semialdehyde dehydrogenase: HZS52_11610, HZS52_17960, HZS52_08170. Alternatively: Succinate semialdehyde + NADP+ + H2O <=> Succinate + NADPH + H+ (R00714, EC 1.2.1.16, 1.2.1.79). Catalysed by succinate-semialdehyde dehydrogenase / glutarate-semialdehyde dehydrogenase: HZS52_11610, HZS52_17960, HZS52_08170.

[Reaction sequence 2 (genes listed for only part of it)]
1. Acetyl-CoA <=> Acetoacetyl-CoA. 2 Acetyl-CoA <=> CoA + Acetoacetyl-CoA (R00238, EC 2.3.1.9). Catalysed by acetyl-CoA C-acetyltransferase: HZS52_17615, HZS52_02435, HZS52_14060, bktB (HZS52_14160).
2. Acetoacetyl-CoA + Acetyl-CoA => (S)-3-Hydroxy-3-methylglutaryl-CoA. Reaction R01978. No gene is listed for this step.
3. (S)-3-Hydroxy-3-methylglutaryl-CoA => Acetoacetate + Acetyl-CoA. (S)-3-Hydroxy-3-methylglutaryl-CoA <=> Acetyl-CoA + Acetoacetate (R01360, EC 4.1.3.4). Catalysed by hydroxymethylglutaryl-CoA lyase: HZS52_18650, HZS52_08950.
4. Acetoacetate <=> (R)-3-Hydroxybutanoate. (R)-3-Hydroxybutanoate + NAD+ <=> Acetoacetate + NADH + H+ (R01361, EC 1.1.1.30). Catalysed by 3-hydroxybutyrate dehydrogenase: HZS52_17150, HZS52_17610.
5. From the product of step 3: Acetoacetate => Acetone. Reaction R01366. No gene is listed for this step.

[Further reactions]
* Acetoacetate <=> Acetoacetyl-CoA. Succinyl-CoA + Acetoacetate <=> Succinate + Acetoacetyl-CoA (R00410, EC 2.8.3.5). Catalysed by 3-oxoacid CoA-transferase subunit A: HZS52_17175; 3-oxoacid CoA-transferase subunit B: HZS52_17170.
* Succinate <=> Fumarate. Quinone + Succinate <=> Hydroquinone + Fumarate (R02164, EC 1.3.5.1). Catalysed by succinate dehydrogenase flavoprotein subunit: HZS52_21980; succinate dehydrogenase iron-sulfur subunit: HZS52_21975; succinate dehydrogenase cytochrome b subunit: sdhC (HZS52_21990); succinate dehydrogenase membrane anchor subunit: sdhD (HZS52_21985).
* (R)-Malate <=> Pyruvate. (R)-Malate + NAD+ <=> Pyruvate + CO2 + NADH + H+ (R00215, EC 1.1.1.83). Catalysed by tartrate dehydrogenase/decarboxylase / D-malate dehydrogenase: HZS52_12970.
* Pyruvate => (S)-2-Acetolactate. (S)-2-Acetolactate + CO2 <=> 2 Pyruvate (R00226, EC 2.2.1.6). Catalysed by acetolactate synthase I/II/III large subunit: HZS52_23225, HZS52_08940, HZS52_09655; acetolactate synthase I/III small subunit: ilvN (HZS52_09660).
* (R)-Acetoin <=> (R,R)-Butane-2,3-diol. (R,R)-Butane-2,3-diol + NAD+ <=> (R)-Acetoin + NADH + H+ (R02946, EC 1.1.1.4). Catalysed by (R,R)-butanediol dehydrogenase / meso-butanediol dehydrogenase / diacetyl reductase: HZS52_15180.
* Diacetyl => (R)-Acetoin. (R)-Acetoin + NAD+ <=> Diacetyl + NADH + H+ (R02855, EC 1.1.1.303). Catalysed by (R,R)-butanediol dehydrogenase / meso-butanediol dehydrogenase / diacetyl reductase: HZS52_15180.
* Crotonoyl-CoA => Butanoyl-CoA. Butanoyl-CoA + NAD+ <=> Crotonoyl-CoA + NADH + H+ (R01171, EC 1.3.1.44). Catalysed by enoyl-[acyl-carrier protein] reductase / trans-2-enoyl-CoA reductase (NAD+): HZS52_11895.
* Crotonoyl-CoA <=> (S)-3-Hydroxybutanoyl-CoA. (S)-3-Hydroxybutanoyl-CoA <=> Crotonoyl-CoA + H2O (R03026, EC 4.2.1.150, 4.2.1.17). Catalysed by short-chain-enoyl-CoA hydratase: HZS52_22270; 3-hydroxyacyl-CoA dehydrogenase / enoyl-CoA hydratase / 3-hydroxybutyryl-CoA epimerase / enoyl-CoA isomerase: fadB (HZS52_14200).
* (S)-3-Hydroxybutanoyl-CoA <=> Acetoacetyl-CoA. (S)-3-Hydroxybutanoyl-CoA + NAD+ <=> Acetoacetyl-CoA + NADH + H+ (R01975, EC 1.1.1.35). Catalysed by 3-hydroxyacyl-CoA dehydrogenase / enoyl-CoA hydratase / 3-hydroxybutyryl-CoA epimerase / enoyl-CoA isomerase: fadB; 3-hydroxyacyl-CoA dehydrogenase: HZS52_16365, HZS52_08255.
* (S)-3-Hydroxybutanoyl-CoA <=> Acetoacetyl-CoA. (S)-3-Hydroxybutanoyl-CoA + NADP+ <=> Acetoacetyl-CoA + NADPH + H+ (R01976, EC 1.1.1.157). Catalysed by 3-hydroxybutyryl-CoA dehydrogenase: HZS52_16310, HZS52_22275, HZS52_05585.
* (S)-3-Hydroxybutanoyl-CoA <=> (R)-3-Hydroxybutanoyl-CoA (R03276, EC 5.1.2.3). Catalysed by 3-hydroxyacyl-CoA dehydrogenase / enoyl-CoA hydratase / 3-hydroxybutyryl-CoA epimerase / enoyl-CoA isomerase: fadB.
* (R)-3-Hydroxybutanoyl-CoA <=> Acetoacetyl-CoA. (R)-3-Hydroxybutanoyl-CoA + NADP+ <=> Acetoacetyl-CoA + NADPH + H+ (R01977, EC 1.1.1.36). Catalysed by acetoacetyl-CoA reductase: phbB (HZS52_01745).
* (R)-3-Hydroxybutanoyl-CoA <=> Poly-beta-hydroxybutyrate. n (R)-3-Hydroxybutanoyl-CoA <=> Poly-beta-hydroxybutyrate + n CoA (R04254, EC 2.3.1.304). Catalysed by poly[(R)-3-hydroxyalkanoate] polymerase subunit PhaC: phaC (HZS52_13420).
* 4-Hydroxybutanoic acid <=> Succinate semialdehyde. 4-Hydroxybutanoic acid + NAD+ <=> Succinate semialdehyde + NADH + H+ (R01644, EC 1.1.1.61). Catalysed by 4-hydroxybutyrate dehydrogenase: HZS52_00870, HZS52_09090.
* Maleic acid <=> Fumarate (R01087, EC 5.2.1.1). Catalysed by maleate isomerase: HZS52_07465, HZS52_07545.
* 2-Hydroxyglutarate <=> 2-Hydroxyglutaryl-CoA. Acetyl-CoA + 2-Hydroxyglutarate <=> Acetate + 2-Hydroxyglutaryl-CoA (R04000, EC 2.8.3.12). Catalysed by glutaconate CoA-transferase, subunit A: HZS52_05205; glutaconate CoA-transferase, subunit B: HZS52_05210.
* Glutaconyl-1-CoA => Crotonoyl-CoA. Glutaconyl-1-CoA <=> Crotonoyl-CoA + CO2 (R03028, EC 1.3.8.6, 7.2.4.5). Catalysed by carboxybiotin decarboxylase: HZS52_00280.
* meso-2,3-Butanediol <=> (S)-Acetoin. meso-2,3-Butanediol + NAD+ <=> (S)-Acetoin + NADH + H+ (R10504, EC 1.1.1.-). Catalysed by (R,R)-butanediol dehydrogenase / meso-butanediol dehydrogenase / diacetyl reductase: HZS52_15180.

[Compounds on the reference map, across all species]
Pyruvate; Acetyl-CoA; L-Glutamate; 2-Oxoglutarate; Succinate; Succinyl-CoA; Fumarate; Methanol; Butanoyl-CoA; Acetoacetate; Acetone; Succinate semialdehyde; Butanoic acid; Acetoacetyl-CoA; 4-Aminobutanoate; (S)-3-Hydroxy-3-methylglutaryl-CoA; (R)-Malate; Diacetyl; (R)-Acetoin; Crotonoyl-CoA; 4-Hydroxybutanoic acid; (R)-3-Hydroxybutanoate; (S)-3-Hydroxybutanoyl-CoA; Maleic acid; Butanal; (S)-Acetoin; Propan-2-ol; Vinylacetyl-CoA; Glutaconyl-1-CoA; Butanoylphosphate; 2-Hydroxyglutarate; (R,R)-Butane-2,3-diol; (S,S)-Butane-2,3-diol; 2-Hydroxyglutaryl-CoA; (R)-3-Hydroxybutanoyl-CoA; (R)-3-((R)-3-Hydroxybutanoyloxy)butanoate; (S)-2-Acetolactate; 1-Butanol; Poly-beta-hydroxybutyrate; 3-Butynoate; 3-Butyn-1-al; 3-Butyn-1-ol; 4-Hydroxybutyryl-CoA; Methyl acetate; meso-2,3-Butanediol; Propane; Butane

This pathway is Butanoate metabolism - Vreelandella titanicae.
KEGG pathway htt00650
Class: Metabolism > Carbohydrate metabolism

[Related pathways]
* Glycolysis / Gluconeogenesis; Citrate cycle (TCA cycle); Alanine, aspartate and glutamate metabolism; Arginine and proline metabolism; Pyruvate metabolism; Vitamin B6 metabolism
